Lysine biosynthesis - Haemophilus pittmaniae
KEGG pathway hpit00300
Organism: Haemophilus pittmaniae (Prokaryotes > Bacteria > other Gammaproteobacteria > Haemophilus)
Derived from the reference map by orthology, which does not show that the pathway is active here.
Class: Metabolism > Amino acid metabolism

Lysine biosynthesis, succinyl-DAP pathway, aspartate => lysine (module M00016, complete in this genome)
1) L-Aspartate => 4-Phospho-L-aspartate. ATP + L-Aspartate <=> ADP + 4-Phospho-L-aspartate (R00480, EC 2.7.2.4). Catalysed by aspartate kinase: lysC (NCTC13334_01437); bifunctional aspartokinase / homoserine dehydrogenase 1: thrA (NCTC13334_02006).
2) 4-Phospho-L-aspartate => L-Aspartate 4-semialdehyde. L-Aspartate 4-semialdehyde + Orthophosphate + NADP+ <=> 4-Phospho-L-aspartate + NADPH + H+ (R02291, EC 1.2.1.11). Catalysed by aspartate-semialdehyde dehydrogenase: asd (NCTC13334_00676).
3) L-Aspartate 4-semialdehyde => (2S,4S)-4-Hydroxy-2,3,4,5-tetrahydrodipicolinate. L-Aspartate 4-semialdehyde + Pyruvate <=> (2S,4S)-4-Hydroxy-2,3,4,5-tetrahydrodipicolinate + H2O (R10147, EC 4.3.3.7). Catalysed by 4-hydroxy-tetrahydrodipicolinate synthase: dapA (NCTC13334_00058).
4) (2S,4S)-4-Hydroxy-2,3,4,5-tetrahydrodipicolinate => 2,3,4,5-Tetrahydrodipicolinate. 2,3,4,5-Tetrahydrodipicolinate + NAD+ + H2O <=> (2S,4S)-4-Hydroxy-2,3,4,5-tetrahydrodipicolinate + NADH + H+ (R04198, EC 1.17.1.8). Catalysed by 4-hydroxy-tetrahydrodipicolinate reductase: dapB (NCTC13334_01592). Alternatively: 2,3,4,5-Tetrahydrodipicolinate + NADP+ + H2O <=> (2S,4S)-4-Hydroxy-2,3,4,5-tetrahydrodipicolinate + NADPH + H+ (R04199, EC 1.17.1.8). Catalysed by 4-hydroxy-tetrahydrodipicolinate reductase: dapB.
5) 2,3,4,5-Tetrahydrodipicolinate => N-Succinyl-2-L-amino-6-oxoheptanedioate. Succinyl-CoA + 2,3,4,5-Tetrahydrodipicolinate + H2O <=> CoA + N-Succinyl-2-L-amino-6-oxoheptanedioate (R04365, EC 2.3.1.117). Catalysed by 2,3,4,5-tetrahydropyridine-2,6-dicarboxylate N-succinyltransferase: dapD (NCTC13334_01696).
6) N-Succinyl-2-L-amino-6-oxoheptanedioate <=> N-Succinyl-LL-2,6-diaminoheptanedioate. N-Succinyl-LL-2,6-diaminoheptanedioate + 2-Oxoglutarate <=> N-Succinyl-2-L-amino-6-oxoheptanedioate + L-Glutamate (R04475, EC 2.6.1.17). Catalysed by acetylornithine/N-succinyldiaminopimelate aminotransferase: argD (NCTC13334_00014).
7) N-Succinyl-LL-2,6-diaminoheptanedioate => LL-2,6-Diaminoheptanedioate. N-Succinyl-LL-2,6-diaminoheptanedioate + H2O <=> Succinate + LL-2,6-Diaminoheptanedioate (R02734, EC 3.5.1.18). Catalysed by succinyl-diaminopimelate desuccinylase: dapE (NCTC13334_01287).
8) LL-2,6-Diaminoheptanedioate <=> meso-2,6-Diaminoheptanedioate (R02735, EC 5.1.1.7). Catalysed by diaminopimelate epimerase: dapF (NCTC13334_02024).
9) meso-2,6-Diaminoheptanedioate => L-Lysine. meso-2,6-Diaminoheptanedioate <=> L-Lysine + CO2 (R00451, EC 4.1.1.20). Catalysed by diaminopimelate decarboxylase: lysA (NCTC13334_00925).

Further reactions
meso-2,6-Diaminoheptanedioate => UDP-N-acetylmuramoyl-L-alanyl-gamma-D-glutamyl-meso-2,6-diaminopimelate. ATP + UDP-N-acetylmuramoyl-L-alanyl-D-glutamate + meso-2,6-Diaminoheptanedioate <=> ADP + Orthophosphate + UDP-N-acetylmuramoyl-L-alanyl-gamma-D-glutamyl-meso-2,6-diaminopimelate (R02788, EC 6.3.2.13). Catalysed by UDP-N-acetylmuramoyl-L-alanyl-D-glutamate--2,6-diaminopimelate ligase: murE (NCTC13334_01194).
UDP-N-acetylmuramoyl-L-alanyl-gamma-D-glutamyl-meso-2,6-diaminopimelate => UDP-N-acetylmuramoyl-L-alanyl-D-glutamyl-6-carboxy-L-lysyl-D-alanyl-D-alanine. ATP + UDP-N-acetylmuramoyl-L-alanyl-gamma-D-glutamyl-meso-2,6-diaminopimelate + D-Alanyl-D-alanine <=> ADP + Orthophosphate + UDP-N-acetylmuramoyl-L-alanyl-D-glutamyl-6-carboxy-L-lysyl-D-alanyl-D-alanine (R04617, EC 6.3.2.10). Catalysed by UDP-N-acetylmuramoyl-tripeptide--D-alanyl-D-alanine ligase: murF (NCTC13334_01195).
L-Homoserine <=> L-Aspartate 4-semialdehyde. L-Homoserine + NAD+ <=> L-Aspartate 4-semialdehyde + NADH + H+ (R01773, EC 1.1.1.3). Catalysed by bifunctional aspartokinase / homoserine dehydrogenase 1: thrA.
L-Homoserine <=> L-Aspartate 4-semialdehyde. L-Homoserine + NADP+ <=> L-Aspartate 4-semialdehyde + NADPH + H+ (R01775, EC 1.1.1.3). Catalysed by bifunctional aspartokinase / homoserine dehydrogenase 1: thrA.

Modules complete in this genome
Lysine biosynthesis, succinyl-DAP pathway, aspartate => lysine (M00016)
